Organism: Carica papaya
Source: MapMan bin assignment (PLAZA 5.0)

Genes assigned to this bin (1):
- Cpa.g.sc84.48

MapMan bin: Protein translocation > endoplasmic reticulum > co-translational insertion system > accessory component Sec62
Identifier: 23.3.1.4
Parent bin: Protein translocation > endoplasmic reticulum > co-translational insertion system
